ADP-L-glycero-beta-D-manno-heptose biosynthesis in Pseudomonas arsenicoxydans

Class: Nucleotide-sugar biosynthesis. Proteins placed by automatic annotation (unreviewed entries).

Sub-pathway: ADP-L-glycero-beta-D-manno-heptose from D-glycero-beta-D-manno-heptose 7-phosphate
Step 3 of 4: D-glycero-beta-D-manno-heptose 1-phosphate adenylyltransferase (EC 2.7.7.70); D-glycero-beta-D-manno-heptose-7-phosphate kinase (EC 2.7.1.167). Genes: hldE (CUN61_02365, A0A4P6FVH6)
  D-glycero-beta-D-manno-heptose 1-phosphate + ATP + H(+) = ADP-D-glycero-beta-D-manno-heptose + diphosphate [RHEA:27465]
  D-glycero-beta-D-manno-heptose 7-phosphate + ATP = D-glycero-beta-D-manno-heptose 1,7-bisphosphate + ADP + H(+) [RHEA:27473]
